One subsystem of 283686.18 (emmamglass/ProbioticsAndWomensHealth), a genome-scale metabolic model of Kosakonia radicincitans: 8 reactions and 12 genes.
The model file names no subsystems; reactions are grouped by the subsystem or pathway that their identifiers have in BiGG, VMH, KEGG or MetaCyc, so a group may be only a fragment of its pathway.
Identifiers like psed:DM292_00360 are KEGG genes, often of other species, which seem to stand in for this genome's matching genes.

1. Undecaprenyl-diphosphate phosphohydrolase, EC 3.6.1.27
   Bactoprenyl diphosphate + H2O => Undecaprenylphosphate + Phosphate + 2 H+  (cytosol)
   Genes: psed:DM292_00360 or kor:AWR26_16800 or tmai:FVE67_06405 or krd:A3780_21355

2. Udpmurac(Oyl-L-Ala-D-Gamma-Glu-L-Lys-D-Ala-D-Ala):Undecaprenyl-Phosphate Phospho-N-Acetylmuramoyl-Pentapeptide-Transferase, EC 2.7.8.13
   UDPMurAc(oyl-L-Ala-D-gamma-Glu-L-Lys-D-Ala-D-Ala) + Undecaprenylphosphate <=> MurAc(oyl-L-Ala-D-gamma-Glu-L-Lys-D-Ala-D-Ala)-diphospho- undecaprenol + UMP  (cytosol)
   Genes: kor:AWR26_21040

3. Udp-N-Acetylmuramoyl-L-Alanyl-Gamma-D-Glutamyl-Meso-2,6-Diaminopimeloyl-D-Alanyl-D-Alanine:Undecaprenyl-Phosphate Phospho-N-Acetylmuramoyl-Pentapeptide-Transferase, EC 2.7.8.13
   Undecaprenylphosphate + UDP-N-acetylmuramoyl-L-alanyl-D-glutamyl-6-carboxy-L-lysyl-D-alanyl- D-alanine <=> UMP + Undecaprenyl-diphospho-N-acetylmuramoyl-L-alanyl-D-glutamyl-meso-2-6-diaminopimeloyl-D-alanyl-D-alanine  (cytosol)
   Genes: kor:AWR26_21040

4. Udp-N-Acetyl-D-Glucosamine:Undecaprenyl-Diphospho-N-Acetylmuramoyl-L-Alanyl-Gamma-D-Glutamyl-Meso-2,6-Diaminopimeloyl-D-Alanyl-D-Alanine 4-Beta-N-Acetylglucosaminlytransferase, EC 2.4.1.227
   Undecaprenyl-diphospho-N-acetylmuramoyl-L-alanyl-D-glutamyl-meso-2-6-diaminopimeloyl-D-alanyl-D-alanine + UDP-N-acetylglucosamine <=> Undecaprenyl-diphospho-N-acetylmuramoyl--N-acetylglucosamine-L-ala-D-glu-meso-2-6-diaminopimeloyl-D-ala-D-ala + UDP  (cytosol)
   Genes: lxy:O159_16300 or krd:A3780_02715

5. Udp-N-Acetyl-D-Glucosamine:N-Acetyl-Alpha-D-Muramyl(Oyl-L-Ala-Gamma-D-Glu-L-Lys-D-Ala-D-Ala)-Diphosphoundecaprenol 4-Beta-N-Acetylglucosaminlytransferase, EC 2.4.1.227
   MurAc(oyl-L-Ala-D-gamma-Glu-L-Lys-D-Ala-D-Ala)-diphospho- undecaprenol + UDP-N-acetylglucosamine <=> Undecaprenyl-diphospho-N-acetylmuramoyl-(N-acetylglucosamine)-L-alanyl-gamma-D-glutamyl-L-lysyl-D-alanyl-D-alanine + UDP  (cytosol)
   Genes: lxy:O159_16300 or krd:A3780_02715

6. Udp-N-Acetylmuramoyl-L-Alanyl-D-Glutamyl-L-Lysine:Alanyl-D-Alanine Ligase (Adp-Forming), EC 6.3.2.10
   UDP-N-acetylmuramoyl-L-alanyl-D-glutamyl-L-lysine + ATP + Ala-Ala <=> UDP-N-acetylmuramoyl-L-alanyl-D-glutamyl-L-lysyl-D-alanyl-D-alanine + ADP + Phosphate + H+  (cytosol)
   Genes: krd:A3780_02695 or mmc:Mmcs_4665 or kim:G3T16_04170 or hmo:HM1_1592 or halk:CUU95_12670

7. UDP-N-acetylmuramoyl-L-alanyl-D-glutamate:L-lysine ligase, EC 6.3.2.7
   ATP + L-Lysine + UDP-N-acetylmuramoyl-L-alanyl-D-glutamate => UDP-N-acetylmuramoyl-L-alanyl-gamma-D-glutamyl-L-lysine + ADP + Phosphate + H+  (cytosol)

8. UDP-N-acetylmuramoyl-L-alanyl-D-glutamyl-L-lysine:alanyl-D-alanine, EC 6.3.2.10
   UDP-N-acetylmuramoyl-L-alanyl-gamma-D-glutamyl-L-lysine + ATP + Ala-Ala => UDPMurAc(oyl-L-Ala-D-gamma-Glu-L-Lys-D-Ala-D-Ala) + ADP + Phosphate + H+  (cytosol)

Subsystem: Peptidoglycan biosynthesis